# RBIS
Organism: Homo sapiens

Predicted complexes listed under this subunit:
- LRAT, RBIS [hu.MAP3]
- LRAT, RBIS, DBNDD1 [hu.MAP3]
- LRAT, RBIS, ZNF501, DBNDD1 [hu.MAP3]